Phytohormone action > strigolactone > biosynthesis > carotenoid cleavage dioxygenase (CCD7)
Zostera marina, MapMan bin assignment (PLAZA 5.0)

Identifier: 11.9.1.2
Parent bin: Phytohormone action > strigolactone > biosynthesis

Genes assigned to this bin (2):
- Zosma06g11090
- Zosma06g11100
